Type IVB secretion/DNA transfer system in Candidatus Sneabacter namystus

Genome GCF_008189685.1 (Alphaproteobacteria); 1 of 7 orthologous groups present.

- DotG, Type IVB secretion/DNA transfer system protein DotG/IcmE, contains pentapeptide repeats (COG1357): FZC37_RS00125 (WP_148951717.1, 695 aa)
Not found in this genome: DotC (COG6034), DotD (COG6035), DotE (COG6036), DotF (COG6037), DotH (COG6038), DotN (COG6039)
